# Quorum sensing - Klebsiella huaxiensis
KEGG pathway klw02024
Organism: Klebsiella huaxiensis (Prokaryotes > Bacteria > Enterobacteria > Klebsiella)
The steps and any description are KEGG's general ones. This genome's genes are matched to them by orthology.
Class: Cellular Processes > Cellular community - prokaryotes

## Interactions and regulation (reference wiring, genes placed by orthology)
* Key: -> activation, -| inhibition, => induced expression, =| repressed expression, --- binding, -+- dissociation, ..> indirect effect, -/- lost interaction, ... state change.
* qseC -> qseB; kdpE; glrR (phosphorylation)
* glrR =| DA718_22595 [fusK]; DA718_22590 [fusR] (indirect effect)
* qseB =| DA718_22595 [fusK]; DA718_22590 [fusR]
* DA718_07315 [glrK] -> glrR (phosphorylation)
* DA718_06550 [luxS] is linked to R-THMF (relation type not given)
* R-THMF is linked to lsrR (relation type not given)
* lsrR =| lsrA; lsrB; lsrC; DA718_03705 [lsrD]; DA718_03715 [lsrF]; lsrG; DA718_03685 [lsrK]; lsrR
* DA718_22595 [fusK] -> DA718_22590 [fusR] (phosphorylation)
* crp/DA718_28505 [crp] => zur

## Genes
* DA718_06550: S-ribosylhomocysteine lyase [K07173; EC 4.4.1.21]
* DA718_26385: RNA chaperone Hfq [K03666]
* DA718_16315: anthranilate synthase component 1 [K01657; EC 4.1.3.27]
* aroF (DA718_07070): 3-deoxy-7-phosphoheptulonate synthase AroF [K01626; EC 2.5.1.54]
* aroH (DA718_11930): 3-deoxy-7-phosphoheptulonate synthase AroH [K01626; EC 2.5.1.54]
* aroG (DA718_19500): 3-deoxy-7-phosphoheptulonate synthase AroG [K01626; EC 2.5.1.54]
* qseC (DA718_04135): two-component system sensor histidine kinase QseC [K07645; EC 2.7.13.3]
* qseB (DA718_04140): two-component system response regulator QseB [K07666]
* DA718_07315: HAMP domain-containing histidine kinase [K07711; EC 2.7.13.3]
* glrR (DA718_07325): two-component system response regulator GlrR [K07715]
* kdpE (DA718_19835): two-component system response regulator KdpE [K07667]
* DA718_22595: MASE1 sensor histidine kinase [K20263; EC 2.7.13.3]
* DA718_22590: response regulator transcription factor [K20264]
* sdiA (DA718_10765): transcriptional regulator SdiA [K07782]
* lsrB (DA718_03710): autoinducer 2 ABC transporter substrate-binding protein LsrB [K10555]
* lsrC (DA718_03700): autoinducer 2 ABC transporter permease LsrC [K10556]
* DA718_03705: autoinducer 2 import system permease LsrD [K10557]
* lsrA (DA718_03695): autoinducer 2 ABC transporter ATP-binding protein LsrA [K10558]
* DA718_03685: autoinducer-2 kinase [K11216; EC 2.7.1.189]
* lsrR (DA718_03690): transcriptional regulator LsrR [K11531]
* DA718_03715: 3-hydroxy-5-phosphonooxypentane-2,4-dione thiolase [K08321; EC 2.3.1.245]
* lsrG (DA718_03720): (4S)-4-hydroxy-5-phosphonooxypentane-2,3-dione isomerase [K11530; EC 5.3.1.32]
* DA718_01635: extracellular solute-binding protein [K02055]
* DA718_09575: ABC transporter substrate-binding protein [K02055]
* DA718_15220: extracellular solute-binding protein [K02055]
* DA718_01630: ABC transporter permease [K02053]
* DA718_09580: ABC transporter permease subunit [K02053]
* DA718_15205: ABC transporter permease [K02053]
* DA718_27360: ABC transporter permease subunit [K02053]
* DA718_01625: ABC transporter permease [K02054]
* DA718_15210: ABC transporter permease [K02054]
* DA718_27365: sugar ABC transporter permease [K02054]
* DA718_01620: ABC transporter ATP-binding protein [K02052]
* DA718_09585: ABC transporter ATP-binding protein [K02052]
* DA718_15215: ABC transporter ATP-binding protein [K02052]
* DA718_27375: ABC transporter ATP-binding protein [K02052]
* DA718_01935: branched-chain amino acid ABC transporter substrate-binding protein [K01999]
* livk (DA718_01950): high-affinity branched-chain amino acid ABC transporter substrate-binding protein LivK [K01999]
* DA718_20950: branched-chain amino acid ABC transporter substrate-binding protein [K01999]
* DA718_22650: ABC transporter substrate-binding protein [K01999]
* livH (DA718_01955): high-affinity branched-chain amino acid ABC transporter permease LivH [K01997]
* DA718_20930: branched-chain amino acid ABC transporter permease [K01997]
* DA718_22655: branched-chain amino acid ABC transporter permease [K01997]
* DA718_01960: high-affinity branched-chain amino acid ABC transporter permease LivM [K01998]
* DA718_20935: ABC transporter ATP-binding protein [K01998]
* DA718_22660: branched-chain amino acid ABC transporter permease [K01998]
* DA718_01965: ABC transporter ATP-binding protein [K01995]
* DA718_20940: ABC transporter ATP-binding protein [K01995]
* DA718_22665: ABC transporter ATP-binding protein [K01995]
* livF (DA718_01970): high-affinity branched-chain amino acid ABC transporter ATP-binding protein LivF [K01996]
* DA718_20945: ABC transporter ATP-binding protein [K01996]
* DA718_22670: ABC transporter ATP-binding protein [K01996]
* rcsA (DA718_10730): transcriptional regulator RcsA [K07781]
* fadD (DA718_11315): long-chain-fatty-acid--CoA ligase FadD [K01897; EC 6.2.1.3]
* crp (DA718_02380): cAMP-activated global transcriptional regulator CRP [K10914]
* DA718_28505: Crp/Fnr family transcriptional regulator [K10914]
* zur (DA718_27500): zinc uptake transcriptional repressor Zur [K09823]
* ribA (DA718_16220): GTP cyclohydrolase II [K01497; EC 3.5.4.25]
* ribD (DA718_22300): bifunctional diaminohydroxyphosphoribosylaminopyrimidine deaminase/5-amino-6-(5-phosphoribosylamino)uracil reductase RibD [K11752; EC 3.5.4.26, 1.1.1.193]
* DA718_14220: DMT family transporter [K09936]
* DA718_14225: DMT family transporter [K09936]
* DA718_15160: DMT family transporter [K09936]
* DA718_00180: efflux transporter outer membrane subunit [K18139]
* DA718_06085: TolC family protein [K18139]
* mdtQ (DA718_09175): multidrug resistance outer membrane protein MdtQ [K18139]
* DA718_15465: efflux transporter outer membrane subunit [K18139]
* DA718_26920: efflux transporter outer membrane subunit [K18139]
* oppA (DA718_11765): oligopeptide ABC transporter substrate-binding protein OppA [K15580]
* DA718_16035: peptide ABC transporter substrate-binding protein [K15580]
* DA718_18205: oligopeptide ABC transporter substrate-binding protein OppA [K15580]
* oppB (DA718_11770): oligopeptide ABC transporter permease OppB [K15581]
* oppC (DA718_11775): oligopeptide ABC transporter permease OppC [K15582]
* DA718_11780: ABC transporter ATP-binding protein [K15583]
* DA718_11785: ABC transporter ATP-binding protein [K10823]
* DA718_09395: ABC transporter substrate-binding protein [K02035]
* DA718_09655: ABC transporter substrate-binding protein [K02035]
* DA718_14090: TIGR04028 family ABC transporter substrate-binding protein [K02035]
* DA718_14520: ABC transporter substrate-binding protein [K02035]
* DA718_20585: ABC transporter substrate-binding protein [K02035]
* DA718_20685: ABC transporter substrate-binding protein [K02035]
* DA718_09400: ABC transporter permease [K02033]
* DA718_09635: ABC transporter permease [K02033]
* DA718_14085: ABC transporter permease [K02033]
* DA718_14515: ABC transporter permease [K02033]
* DA718_20590: ABC transporter permease [K02033]
* DA718_20680: ABC transporter permease [K02033]
* DA718_09405: ABC transporter permease [K02034]
* DA718_09640: ABC transporter permease [K02034]
* DA718_14080: ABC transporter permease [K02034]
* DA718_14510: ABC transporter permease [K02034]
* DA718_20595: ABC transporter permease [K02034]
* DA718_20675: ABC transporter permease [K02034]
* DA718_09410: ABC transporter ATP-binding protein [K02031]
* DA718_09645: ABC transporter ATP-binding protein [K02031]
* DA718_14075: ABC transporter ATP-binding protein [K02031]
* DA718_14505: ABC transporter ATP-binding protein [K02031]
* DA718_20600: ABC transporter ATP-binding protein [K02031]
* DA718_20665: ABC transporter ATP-binding protein [K02031]
* DA718_09415: ABC transporter ATP-binding protein [K02032]
* DA718_09650: ABC transporter ATP-binding protein [K02032]
* DA718_14500: ABC transporter ATP-binding protein [K02032]
* DA718_20670: ABC transporter ATP-binding protein [K02032]
* yidC (DA718_29550): membrane protein insertase YidC [K03217]
* secE (DA718_27905): preprotein translocase subunit SecE [K03073]
* secG (DA718_03220): preprotein translocase subunit SecG [K03075]
* secY (DA718_02615): preprotein translocase subunit SecY [K03076]
* yajC (DA718_22345): preprotein translocase subunit YajC [K03210]
* secA (DA718_23740): preprotein translocase subunit SecA [K03070; EC 7.4.2.8]
* ftsY (DA718_01905): signal recognition particle-docking protein FtsY [K03110]
* secB (DA718_00920): protein-export chaperone SecB [K03071]
* DA718_07020: signal recognition particle protein [K03106; EC 3.6.5.4]
